IMP biosynthesis via de novo pathway in Anaerobacillus arseniciselenatis

Class: Purine metabolism. Proteins placed by automatic annotation (unreviewed entries).

Sub-pathway: IMP from 5-formamido-1-(5-phospho-D-ribosyl)imidazole-4-carboxamide
Step 1 of 1: IMP cyclohydrolase (EC 3.5.4.10); phosphoribosylaminoimidazolecarboxamide formyltransferase (EC 2.1.2.3). Genes: purH (BKP35_08210, A0A1S2LR61)
  IMP + H2O = 5-formamido-1-(5-phospho-D-ribosyl)imidazole-4-carboxamide [RHEA:18445]
  (6R)-10-formyltetrahydrofolate + 5-amino-1-(5-phospho-beta-D-ribosyl)imidazole-4-carboxamide = 5-formamido-1-(5-phospho-D-ribosyl)imidazole-4-carboxamide + (6S)-5,6,7,8-tetrahydrofolate [RHEA:22192]

Sub-pathway: N(1)-(5-phospho-D-ribosyl)glycinamide from 5-phospho-alpha-D-ribose 1-diphosphate
Step 1 of 2: amidophosphoribosyltransferase (EC 2.4.2.14). Genes: purF (BKP35_08225, A0A1S2LPP8)
  5-phospho-beta-D-ribosylamine + L-glutamate + diphosphate = 5-phospho-alpha-D-ribose 1-diphosphate + L-glutamine + H2O [RHEA:14905]
Step 2 of 2: phosphoribosylamine--glycine ligase (EC 6.3.4.13). Genes: purD (BKP35_08205, A0A1S2LP96)
  5-phospho-beta-D-ribosylamine + glycine + ATP = N(1)-(5-phospho-beta-D-ribosyl)glycinamide + ADP + phosphate + H(+) [RHEA:17453]

Sub-pathway: N(2)-formyl-N(1)-(5-phospho-D-ribosyl)glycinamide from N(1)-(5-phospho-D-ribosyl)glycinamide (10-formyl THF route)
Step 1 of 1: phosphoribosylglycinamide formyltransferase 1 (EC 2.1.2.2). Genes: purN (BKP35_08215, A0A1S2LNR9)
  N(1)-(5-phospho-beta-D-ribosyl)glycinamide + (6R)-10-formyltetrahydrofolate = N(2)-formyl-N(1)-(5-phospho-beta-D-ribosyl)glycinamide + (6S)-5,6,7,8-tetrahydrofolate + H(+) [RHEA:15053]

Sub-pathway: 5-amino-1-(5-phospho-D-ribosyl)imidazole from N(2)-formyl-N(1)-(5-phospho-D-ribosyl)glycinamide
Step 1 of 2: phosphoribosylformylglycinamidine synthase (EC 6.3.5.3). Genes: purL (BKP35_08230, A0A1S2LNV9), purS (BKP35_08240, A0A1S2LPW9)
  N(2)-formyl-N(1)-(5-phospho-beta-D-ribosyl)glycinamide + L-glutamine + ATP + H2O = 2-formamido-N(1)-(5-O-phospho-beta-D-ribosyl)acetamidine + L-glutamate + ADP + phosphate + H(+) [RHEA:17129]
Step 1 of 2: phosphoribosylformylglycinamidine synthase (EC 6.3.5.3); glutaminase (EC 3.5.1.2). Genes: purQ (BKP35_08235, A0A1S2LNS2)
  N(2)-formyl-N(1)-(5-phospho-beta-D-ribosyl)glycinamide + L-glutamine + ATP + H2O = 2-formamido-N(1)-(5-O-phospho-beta-D-ribosyl)acetamidine + L-glutamate + ADP + phosphate + H(+) [RHEA:17129]
  L-glutamine + H2O = L-glutamate + NH4(+) [RHEA:15889]
Step 2 of 2: phosphoribosylformylglycinamidine cyclo-ligase (EC 6.3.3.1). Genes: purM (BKP35_08220, A0A1S2LNQ5)
  2-formamido-N(1)-(5-O-phospho-beta-D-ribosyl)acetamidine + ATP = 5-amino-1-(5-phospho-beta-D-ribosyl)imidazole + ADP + phosphate + H(+) [RHEA:23032]

Sub-pathway: 5-amino-1-(5-phospho-D-ribosyl)imidazole-4-carboxylate from 5-amino-1-(5-phospho-D-ribosyl)imidazole (N5-CAIR route)
Step 1 of 2: 5-(carboxyamino)imidazole ribonucleotide synthase (EC 6.3.4.18). Genes: purK (BKP35_08255, A0A1S2LS15)
  5-amino-1-(5-phospho-beta-D-ribosyl)imidazole + hydrogencarbonate + ATP = 5-carboxyamino-1-(5-phospho-D-ribosyl)imidazole + ADP + phosphate + 2 H(+) [RHEA:19317]
Step 2 of 2: 5-(carboxyamino)imidazole ribonucleotide mutase (EC 5.4.99.18). Genes: purE (BKP35_08260, A0A1S2LP76)
  5-carboxyamino-1-(5-phospho-D-ribosyl)imidazole + H(+) = 5-amino-1-(5-phospho-D-ribosyl)imidazole-4-carboxylate [RHEA:13193]

Sub-pathway: 5-amino-1-(5-phospho-D-ribosyl)imidazole-4-carboxamide from 5-amino-1-(5-phospho-D-ribosyl)imidazole-4-carboxylate
Step 1 of 2: phosphoribosylaminoimidazolesuccinocarboxamide synthase (EC 6.3.2.6). Genes: purC (BKP35_08245, A0A1S2LR93)
  5-amino-1-(5-phospho-D-ribosyl)imidazole-4-carboxylate + L-aspartate + ATP = (2S)-2-[5-amino-1-(5-phospho-beta-D-ribosyl)imidazole-4-carboxamido]succinate + ADP + phosphate + 2 H(+) [RHEA:22628]
Step 2 of 2: adenylosuccinate lyase (EC 4.3.2.2). Genes: BKP35_08250 (A0A1S2LP95)
  (2S)-2-[5-amino-1-(5-phospho-beta-D-ribosyl)imidazole-4-carboxamido]succinate = 5-amino-1-(5-phospho-beta-D-ribosyl)imidazole-4-carboxamide + fumarate [RHEA:23920]
  N(6)-(1,2-dicarboxyethyl)-AMP = fumarate + AMP [RHEA:16853]
